L-valine biosynthesis in Streptomyces triticirhizae

Class: Amino-acid biosynthesis. Proteins placed by automatic annotation (unreviewed entries).

Sub-pathway: L-valine from pyruvate
Step 1 of 4: acetolactate synthase (EC 2.2.1.6). Genes: ilvN (EBN88_09625, A0A3M2LXS2), EBN88_09630 (A0A3M2LYF6)
  2 pyruvate + H(+) = (2S)-2-acetolactate + CO2 [RHEA:25249]
Step 2 of 4: ketol-acid reductoisomerase (NADP(+)) (EC 1.1.1.86); ketol-acid reductoisomerase [NAD(P)(+)] (EC 1.1.1.383). Genes: ilvC (EBN88_09620, A0A3M2LZ82)
  (2R)-2,3-dihydroxy-3-methylbutanoate + NADP(+) = (2S)-2-acetolactate + NADPH + H(+) [RHEA:22068]
  (2R,3R)-2,3-dihydroxy-3-methylpentanoate + NADP(+) = (S)-2-ethyl-2-hydroxy-3-oxobutanoate + NADPH + H(+) [RHEA:13493]
Step 3 of 4: dihydroxy-acid dehydratase (EC 4.2.1.9). Genes: ilvD (EBN88_26645, A0A3M2L0J2)
  (2R,3R)-2,3-dihydroxy-3-methylpentanoate = (S)-3-methyl-2-oxopentanoate + H2O [RHEA:27694]
  (2R)-2,3-dihydroxy-3-methylbutanoate = 3-methyl-2-oxobutanoate + H2O [RHEA:24809]
Step 4 of 4: branched-chain-amino-acid transaminase (EC 2.6.1.42). Genes: ilvE (EBN88_21520, A0A3M2LH74)
  L-isoleucine + 2-oxoglutarate = (S)-3-methyl-2-oxopentanoate + L-glutamate [RHEA:24801]
  L-valine + 2-oxoglutarate = 3-methyl-2-oxobutanoate + L-glutamate [RHEA:24813]
  L-leucine + 2-oxoglutarate = 4-methyl-2-oxopentanoate + L-glutamate [RHEA:18321]
Step 4 of 4: branched-chain-amino-acid transaminase (EC 2.6.1.42). Genes: EBN88_25125 (A0A3M2L511)
  L-valine + 2-oxoglutarate = 3-methyl-2-oxobutanoate + L-glutamate [RHEA:24813]
  L-leucine + 2-oxoglutarate = 4-methyl-2-oxopentanoate + L-glutamate [RHEA:18321]
  L-isoleucine + 2-oxoglutarate = (S)-3-methyl-2-oxopentanoate + L-glutamate [RHEA:24801]
